# Ubiquitin mediated proteolysis - Anopheles merus
KEGG pathway amer04120
Organism: Anopheles merus (Eukaryotes > Animals > Insects > Diptera)
Genes are placed on KEGG's reference pathway by orthology. The organism may not use every step.
Only part of this genome's gene assignments is listed here.
Class: Genetic Information Processing > Folding, sorting and degradation

Protein ubiquitination plays an important role in eukaryotic cellular processes. It mainly functions as a signal for 26S proteasome dependent protein degradation. The addition of ubiquitin to proteins being degraded is performed by a reaction cascade consisting of three enzymes, named E1 (ubiquitin activating enzyme), E2 (ubiquitin conjugating enzyme), and E3 (ubiquitin ligase). Each E3 has specificity to its substrate, or proteins to be targeted by ubiquitination. Many E3s are discovered in eukaryotes and they are classified into four types: HECT type, U-box type, single RING-finger type, and multi-subunit RING-finger type. Multi-subunit RING-finger E3s are exemplified by cullin-Rbx E3s and APC/C. They consist of a RING-finger-containing subunit (RBX1 or RBX2) that functions to bind E2s, a scaffold-like cullin molecule, adaptor proteins, and a target recognizing subunit that binds substrates.

Genes:
  121596138: ubiquitin-conjugating enzyme E2 R [K02207; EC 2.3.2.23]
  RpL40 (121596208): ubiquitin-60S ribosomal protein L40 [K02927]
  RpS27A (121597839): ubiquitin-40S ribosomal protein S27a [K02977]
  121596001: S-phase kinase-associated protein 1-like [K03094]
  Traf6 (121600145): TNF receptor-associated factor 6 [K03175; EC 2.3.2.27]
  Uba1 (121598738): ubiquitin-activating enzyme E1 [K03178; EC 6.2.1.45]
  Cul1 (121596303): cullin 1 [K03347]
  shtd (121594759): anaphase-promoting complex subunit 1 [K03348]
  morula (121593037): anaphase-promoting complex subunit 2 [K03349]
  Cdc27 (121592501): cell division cycle protein 27 homolog [K03350]
  APC4 (121589789): anaphase-promoting complex subunit 4 [K03351]
  ida (121592452): anaphase-promoting complex subunit 5 [K03352]
  Cdc16 (121603476): cell division cycle protein 16 homolog [K03353]
  121601806: anaphase-promoting complex subunit 7-like [K03354]
  APC7 (121603444): anaphase-promoting complex subunit 7 [K03354]
  121597542: cell division cycle protein 23 homolog [K03355]
  APC10 (121598889): anaphase-promoting complex subunit 10 [K03357]
  lmgA (121595405): anaphase-promoting complex subunit 11 [K03358]
  slmb (121588501): beta-TrCP [K03362]
  fzy (121597787): cell division cycle protein 20 homolog [K03363]
  fzr (121588366): cell division cycle 20-like protein 1, cofactor of APC complex [K03364]
  121594544: RING-box protein 1A [K03868; EC 2.3.2.32]
  Cul3 (121595223): cullin 3 [K03869]
  Cul2 (121587645): cullin 2 [K03870]
  Vhl (121590205): von Hippel-Lindau disease tumor supressor [K03871]
  EloB (121603413): elongin-B [K03873]
  Skp2 (121593629): F-box and leucine-rich repeat protein 1 (S-phase kinase-associated protein 2) [K03875]
  sina (121592748): E3 ubiquitin-protein ligase SIAH1 [K04506; EC 2.3.2.27]
  121591507: ubiquitin-conjugating enzyme E2 J2 [K04554; EC 2.3.2.23]
  Ubc7 (121588557): ubiquitin-conjugating enzyme E2 G2 [K04555; EC 2.3.2.23]
  park (121594088): parkin [K04556; EC 2.3.2.31]
  Ubc4 (121591697): ubiquitin-conjugating enzyme (huntingtin interacting protein 2) [K04649; EC 2.3.2.23]
  Smurf (121598377): E3 ubiquitin ligase SMURF1/2 [K04678; EC 2.3.2.26]
  Su(var)2-10 (121593254): E3 SUMO-protein ligase PIAS1 [K04706; EC 2.3.2.-]
  Cbl (121592554): E3 ubiquitin-protein ligase CBL [K04707; EC 2.3.2.27]
  Su(dx) (121596062): NEDD4-like E3 ubiquitin-protein ligase WWP1 [K05633; EC 2.3.2.26]
  vih (121591874): ubiquitin-conjugating enzyme E2 C [K06688; EC 2.3.2.23]
  eff (121591498): ubiquitin-conjugating enzyme E2 D [K06689; EC 2.3.2.23]
  RhoBTB (121594876): rho-related BTB domain-containing protein 1 isoform X1 [K07868]
  121589636: polyubiquitin-C [K08770]
  STUB1 (121597056): STIP1 homology and U-box containing protein 1 [K09561; EC 2.3.2.27]
  121603662: E3 ubiquitin-protein ligase RFWD2 [K10143; EC 2.3.2.27]
  Rchy1 (121596449): RING finger and CHY zinc finger domain-containing protein 1 [K10144; EC 2.3.2.27]
  ago (121594390): F-box and WD-40 domain protein 7 [K10260]
  Keap1 (121588671): kelch-like protein 19 [K10456]
  abo (121588794): de-etiolated-1 [K10571]
  Ubc6 (121588751): ubiquitin-conjugating enzyme E2 A [K10573; EC 2.3.2.23]
  Ube2g1 (121588971): ubiquitin-conjugating enzyme E2 G1 [K10575; EC 2.3.2.23]
  UbcE2H (121588180): ubiquitin-conjugating enzyme E2 H [K10576; EC 2.3.2.23]
  121588458: SUMO-conjugating enzyme UBC9-like [K10577]
  lwr (121599730): SUMO-conjugating enzyme UBC9-B [K10577]
  121600273: SUMO-conjugating enzyme UBC9-A-like [K10577]
  UbcE2M (121593238): ubiquitin-conjugating enzyme E2 M [K10579; EC 2.3.2.34]
  121602661: ubiquitin-conjugating enzyme E2 O [K10581; EC 2.3.2.24]
  Bruce (121590467): baculoviral IAP repeat-containing protein 6 (apollon) [K10586; EC 2.3.2.23]
  Ube3a (121600439): ubiquitin-protein ligase E3 A [K10587; EC 2.3.2.26]
  121601822: ubiquitin-protein ligase E3 B [K10588; EC 2.3.2.26]
  121598238: ubiquitin-protein ligase E3 C [K10589; EC 2.3.2.26]
  ctrip (121591096): E3 ubiquitin-protein ligase TRIP12 [K10590; EC 2.3.2.26]
  hyd (121603562): E3 ubiquitin-protein ligase EDD1 [K10593; EC 2.3.2.26]
  HERC2 (121598630): probable E3 ubiquitin-protein ligase HERC2 [K10595; EC 2.3.2.26]
  Ube4A (121603579): ubiquitin conjugation factor E4 A [K10596; EC 2.3.2.27]
  Ube4B (121596871): ubiquitin conjugation factor E4 B [K10597; EC 2.3.2.27]
  121598435: peptidyl-prolyl cis-trans isomerase-like 2 [K10598; EC 5.2.1.8]
  Prp19 (121591523): pre-mRNA-processing factor 19 [K10599; EC 2.3.2.27]
  121589855: E3 ubiquitin-protein ligase synoviolin [K10601; EC 2.3.2.27]
  Fancl (121591856): E3 ubiquitin-protein ligase FANCL [K10606; EC 2.3.2.27]
  Cul4 (121592588): cullin 4 [K10609]
  pic (121587794): DNA damage-binding protein 1 [K10610]
  Roc2 (121593776): RING-box protein 2 [K10611]
  Cul5 (121589475): cullin 5 [K10612]
  Herc4 (121594329): E3 ubiquitin-protein ligase HERC4 [K10615; EC 2.3.2.26]
  Aos1 (121589584): ubiquitin-like 1-activating enzyme E1 A [K10684; EC 6.2.1.45]
  Uba2 (121597067): ubiquitin-like 1-activating enzyme E1 B [K10685; EC 6.2.1.45]
  Uba3 (121594107): NEDD8-activating enzyme E1 [K10686; EC 6.2.1.64]
  121598439: ubiquitin-conjugating enzyme E2 F [K10687; EC 2.3.2.34]
  121593562: ubiquitin-conjugating enzyme E2 W [K10688; EC 2.3.2.23, 2.3.2.25]
  121591996: anaphase-promoting complex subunit 13-like [K12456]
  121593970: anaphase-promoting complex subunit 13 [K12456]
  Ubc2 (121597192): ubiquitin-conjugating enzyme E2 E [K20217; EC 2.3.2.23]
  121591774: anaphase-promoting complex subunit 15 [K25228]
